MapMan bin: Protein biosynthesis > ribosome biogenesis > large ribosomal subunit (LSU) > LSU proteome > component RPL36
Species: Setaria viridis
Database: MapMan bin assignment (PLAZA 5.0)
Identifier: 17.1.2.1.37
Parent bin: Protein biosynthesis > ribosome biogenesis > large ribosomal subunit (LSU) > LSU proteome

Genes assigned to this bin (3):
- LOC117840997 (large ribosomal subunit protein eL36z)
- LOC117848471 (large ribosomal subunit protein eL36x)
- LOC117859173 (large ribosomal subunit protein eL36x)
